Organism: Sulfobacillus acidophilus TPY, genome GCA_000219855.1 (Clostridia); 1 of 1 orthologous groups of one pathway present.

- Eda, 2-keto-3-deoxy-6-phosphogluconate aldolase (COG0800; EC 4.1.2.14): TPY_1974 (AEJ40154.1, 218 aa)

Pathway or system: Entner-Doudoroff pathway.
